# Base excision repair - Alcanivorax sp. ALC70
KEGG pathway alca03410
Organism: Alcanivorax sp. ALC70 (Prokaryotes > Bacteria > other Gammaproteobacteria > Alcanivorax)
Genes are placed on KEGG's reference pathway by orthology. The organism may not use every step.
Class: Genetic Information Processing > Replication and repair

[Genes]
- nth (ASALC70_04163): Endonuclease III [K10773; EC 3.2.2.-, 4.2.99.18]
- ung_2 (ASALC70_03803): Uracil-DNA glycosylase [K03648; EC 3.2.2.27]
- mutY (ASALC70_01771): Adenine DNA glycosylase [K03575; EC 3.2.2.31]
- mutM (ASALC70_02158): Formamidopyrimidine-DNA glycosylase [K10563; EC 3.2.2.23, 4.2.99.18]
- alkA (ASALC70_01971): putative bifunctional transcriptional activator/DNA repair enzyme AlkA [K13529; EC 3.2.2.21]
- tag (ASALC70_02366): DNA-3-methyladenine glycosylase 1 [K01246; EC 3.2.2.20]
- xthA (ASALC70_04294): Exodeoxyribonuclease III [K01142; EC 3.1.11.2]
- polA (ASALC70_02492): DNA polymerase I [K02335; EC 2.7.7.7]
- recJ (ASALC70_03796): Single-stranded-DNA-specific exonuclease RecJ [K07462; EC 3.1.-.-]
- ligA_2 (ASALC70_04009): DNA ligase [K01972; EC 6.5.1.2]
